Organism: Hymenobacter taeanensis. Proteins placed by automatic annotation (unreviewed entries).

Sub-pathway: sirohydrochlorin from precorrin-2
Step 1 of 1: precorrin-2 dehydrogenase (EC 1.3.1.76). Genes: HMJ29_15410 (A0A6M6BJU1)
  precorrin-2 + NAD(+) = sirohydrochlorin + NADH + 2 H(+) [RHEA:15613]

Pathway: siroheme biosynthesis (porphyrin-containing compound metabolism) in Hymenobacter taeanensis.
